Organism: Zostera marina
Source: MapMan bin assignment (PLAZA 5.0)

Genes assigned to this bin (1):
- Zosma05g21110

MapMan bin: Cell cycle organisation > mitosis and meiosis > chromatin condensation > condensin I/II complex > component CAP-C/SMC4
Identifier: 13.3.1.1.1
Parent bin: Cell cycle organisation > mitosis and meiosis > chromatin condensation > condensin I/II complex
